Organism: Chenopodium quinoa
Source: MapMan bin assignment (MapMan store resource 546)

Genes assigned to this bin (18):
aur62001515-ra, aur62002959-ra, aur62006428-ra, aur62007764-ra, aur62009854-ra, aur62014302-ra, aur62019717-ra, aur62019718-ra, aur62026302-ra, aur62026497-ra, aur62029779-ra, aur62032107-ra, aur62032108-ra, aur62032168-ra, aur62034096-ra, aur62035487-ra, aur62036927-ra, aur62042419-ra

MapMan bin: Solute transport > primary active transport > P-type ATPase superfamily > P4 family > phospholipid flippase complex > P4-type ATPase component ALA
Identifier: 24.1.2.4.1.1
Parent bin: Solute transport > primary active transport > P-type ATPase superfamily > P4 family > phospholipid flippase complex
